Ubiquinone biosynthesis in Phaeovulum veldkampii DSM 11550

Class: Cofactor biosynthesis. Proteins placed by automatic annotation (unreviewed entries).

Member: 4-hydroxybenzoate polyprenyltransferase (EC 2.5.1.39). Genes: ubiA (C5F46_07265, A0A2T4JJ62)
  all-trans-octaprenyl diphosphate + 4-hydroxybenzoate = 4-hydroxy-3-(all-trans-octaprenyl)benzoate + diphosphate [RHEA:27782]
Member: 2-methoxy-6-polyprenyl-1,4-benzoquinol methylase (EC 2.1.1.201); demethylmenaquinone methyltransferase (EC 2.1.1.163). Genes: ubiE (C5F46_02455, A0A2T4JLF7)
  a 2-methoxy-6-(all-trans-polyprenyl)benzene-1,4-diol + S-adenosyl-L-methionine = a 5-methoxy-2-methyl-3-(all-trans-polyprenyl)benzene-1,4-diol + S-adenosyl-L-homocysteine + H(+) [RHEA:28286]
  a 2-demethylmenaquinol + S-adenosyl-L-methionine = a menaquinol + S-adenosyl-L-homocysteine + H(+) [RHEA:42640]
Member: 3-demethylubiquinol 3-O-methyltransferase (EC 2.1.1.64); 2-polyprenyl-6-hydroxyphenol methylase (EC 2.1.1.222). Genes: ubiG (C5F46_06285, A0A2T4JJJ1)
  a 3-demethylubiquinol + S-adenosyl-L-methionine = a ubiquinol + S-adenosyl-L-homocysteine + H(+) [RHEA:44380]
  a 3-(all-trans-polyprenyl)benzene-1,2-diol + S-adenosyl-L-methionine = a 2-methoxy-6-(all-trans-polyprenyl)phenol + S-adenosyl-L-homocysteine + H(+) [RHEA:31411]
Other members. Genes: C5F46_13245 (A0A2T4JE74), ubiU (C5F46_10675, A0A2T4JGU9), ubiV (C5F46_10680, A0A2T4JGV2), ubiB (C5F46_02450, A0A2T4JLH2), C5F46_02805 (A0A2T4JLU9)
